One subsystem of AGORA2 Aneurinibacillus aneurinilyticus ATCC 12856, a genome-scale metabolic model of Aneurinibacillus aneurinilyticus ATCC 12856, version 2.01: 11 reactions and 18 genes.

- 2 Acetyl-CoA ⇌ Acetoacetyl-CoA + CoA in the cytosol. Acetyl Coenzyme A C-Acetyltransferase (EC 2.3.1.9), encoded by g.216026.CDS.4341 or (g.216026.CDS.3123 or g.216026.CDS.2108 or g.216026.CDS.4991 or g.216026.CDS.4230 or g.216026.CDS.5583 or g.216026.CDS.3355) or (g.216026.CDS.5583 or g.216026.CDS.3355 or g.216026.CDS.4230 or g.216026.CDS.4991 or g.216026.CDS.2108 or g.216026.CDS.3123).
- chorismate + L-glutamine → anthranilate + L-glutamate + H+ + Pyruvate in the cytosol. anthranilate synthase (EC 4.1.3.27), encoded by g.216026.CDS.3947 and g.216026.CDS.2558.
- anthranilate + 5-Phospho-alpha-D-ribose 1-diphosphate → Diphosphate + N-(5-Phospho-D-ribosyl)anthranilate in the cytosol. anthranilate phosphoribosyltransferase (EC 2.4.2.18), encoded by g.216026.CDS.2606 or g.216026.CDS.3729.
- N-(5-Phospho-D-ribosyl)anthranilate ⇌ 1-(2-Carboxyphenylamino)-1-deoxy-D-ribulose 5-phosphate in the cytosol. phosphoribosylanthranilate isomerase (EC 5.3.1.24), encoded by g.216026.CDS.3767.
- 1-(2-Carboxyphenylamino)-1-deoxy-D-ribulose 5-phosphate + H+ → C-(3-Indolyl)-glycerol 3-phosphate + CO2 + H2O in the cytosol. indole-3-glycerol-phosphate synthase (EC 4.1.1.48), encoded by g.216026.CDS.3308.
- C-(3-Indolyl)-glycerol 3-phosphate + L-serine → Glyceraldehyde 3-phosphate + H2O + L-tryptophan in the cytosol. tryptophan synthase (indoleglycerol phosphate) (EC 4.2.1.20), encoded by (g.216026.CDS.3511 and (g.216026.CDS.3158 or g.216026.CDS.1330)) or g.216026.CDS.738.
- O2 + L-tryptophan → CO2 + H2O + Indole-3-acetamide in the cytosol. Tryptophan 2-monooxygenase (EC 1.13.12.3), encoded by g.216026.CDS.1170.
- H2O + L-tryptophan ⇌ Indole + Ammonium + Pyruvate in the cytosol. Tryptophanase (L-tryptophan) (EC 4.1.99.1), no gene assigned.
- Indole + L-serine → H2O + L-tryptophan in the cytosol. tryptophan synthase (indole) (EC 4.2.1.122, 4.2.1.20), encoded by (g.216026.CDS.3511 and (g.216026.CDS.3158 or g.216026.CDS.1330)) or g.216026.CDS.738.
- C-(3-Indolyl)-glycerol 3-phosphate → Glyceraldehyde 3-phosphate + Indole in the cytosol. tryptophan synthase (indoleglycerol phosphate) (EC 4.1.2.8, 4.2.1.20), encoded by (g.216026.CDS.3511 and (g.216026.CDS.3158 or g.216026.CDS.1330)) or g.216026.CDS.738.
- chorismate + Ammonium → anthranilate + H2O + H+ + Pyruvate in the cytosol. anthranilate synthase 2 (EC 4.1.3.27), encoded by g.216026.CDS.2558 and g.216026.CDS.3947.

Genes: g.216026.CDS.4341, g.216026.CDS.3123, g.216026.CDS.2108, g.216026.CDS.4991, g.216026.CDS.4230, g.216026.CDS.5583, g.216026.CDS.3355, g.216026.CDS.2606, g.216026.CDS.3729, g.216026.CDS.3947, g.216026.CDS.2558, g.216026.CDS.3308, g.216026.CDS.1170, g.216026.CDS.3767, g.216026.CDS.3511, g.216026.CDS.3158, g.216026.CDS.1330, g.216026.CDS.738

Subsystem: Tryptophan metabolism